Coenzyme metabolism > tetrahydrofolate metabolism > tetrahydrofolate (THF) interconversions > 10-formyl-THF synthetase
Coffea canephora, MapMan bin assignment (PLAZA 5.0)

Identifier: 7.5.7.1
Parent bin: Coenzyme metabolism > tetrahydrofolate metabolism > tetrahydrofolate (THF) interconversions

Genes assigned to this bin (1):
- Cc01_g02770
